# Cry2
Organism: Mus musculus (translated from human by orthology)
Evidence: text mining, prediction, high-throughput screens or automatic expansion of pathway diagrams; not curated as such by hand
Identifier: Q9R194
Protein name: Cryptochrome-2

Text-mined or predicted regulation:
1. Transcription factors without a cited paper, each regulates transcription of Cry2: Ctcf, Egr1, Ets1, Fos, Foxa1, Gata3, Hnf4a, Stat1, Tfap2c [PAZAR, DoRothEA confidence D]; Ebf1 [ENCODE-proximal]; Rfx1, Rfx5, Tcf4 [ReMap, DoRothEA confidence D]